EMBL GEMs Mycobacterium wolinskyi ATCC 700010: Transport, Outer Membrane
Organism: Mycobacterium wolinskyi ATCC 700010
18 reactions and 2 genes.
The model file names no subsystems; reactions are grouped by the subsystem or pathway that their identifiers have in BiGG, VMH, KEGG or MetaCyc, so a group may be only a fragment of its pathway.

1. Ketogluconate transport via diffusion  extracellular to periplasm
   2-Dehydro-D-gluconate [extracellular space] <-> 2-Dehydro-D-gluconate [periplasm]

2. 3-methylbutanoic acid transport via diffusion (extracellular to periplasm)
   3-Methylbutanoic acid [extracellular space] <-> 3-Methylbutanoic acid [periplasm]
   Genes: WP_085144881.1

3. 3OXOADPt LPAREN ex RPAREN
   3-Oxoadipate [extracellular space] <-> 3-Oxoadipate [periplasm]

4. 4-Hydroxybenzoate transport (extracellular)
   4-Hydroxybenzoate [extracellular space] <-> 4-Hydroxybenzoate [periplasm]
   Genes: WP_085144881.1

5. N-acetylneuraminate transport via diffusion (extracellular to periplasm)
   N-Acetylneuraminate [extracellular space] <-> N-Acetylneuraminate [periplasm]

6. Arsenate transporter (extracellular to periplasm)
   Arsenate [extracellular space] <-> Arsenate [periplasm]
   Genes: WP_085144881.1

7. Benzoate transport via diffusion (extracellular to periplasm)
   Benzoate [extracellular space] <-> Benzoate [periplasm]
   Genes: WP_085144881.1

8. Fatty acid (dodecanoate) transport via facilitated irreversible diffusion (extracellular to periplasm)
   Dodecanoate (n-C12:0) [extracellular space] -> Dodecanoate (n-C12:0) [periplasm]

9. Guanine transport via diffusion (extracellular to periplasm)
   Guanine [extracellular space] <-> Guanine [periplasm]
   Genes: WP_085144881.1

10. Hexadecenoate transport via facilitated irreversible diffusion (extracellular to periplasm)
   Hexadecenoate (n-C16:1) [extracellular space] -> Hexadecenoate (n-C16:1) [periplasm]

11. 4-hydroxyphenylacetate transport via diffusion (extracellular to periplasm)
   4-Hydroxyphenylacetate [extracellular space] <-> 4-Hydroxyphenylacetate [periplasm]
   Genes: WP_067852511.1

12. Xylt1
   M-Xylene [extracellular space] <-> M-Xylene [periplasm]

13. Octadecenoate (n-C18:1) transport via facilitated irreversible diffusion (extracellular to periplasm)
   Octadecenoate (n-C18:1) [extracellular space] -> Octadecenoate (n-C18:1) [periplasm]

14. Oxalate:Formate antiporter (extracellular to periplasm)
   Oxalate [extracellular space] <-> Oxalate [periplasm]
   Genes: WP_085144881.1

15. P Xylt1
   P-methyltoluene [extracellular space] <-> P-methyltoluene [periplasm]

16. Toluene  outer membrane porin transport
   Toluene [extracellular space] <-> Toluene [periplasm]
   Genes: WP_085144881.1

17. Tetradecanoate transport via facilitated irreversible diffusion (extracellular to periplasm)
   Tetradecanoate (n-C14:0) [extracellular space] -> Tetradecanoate (n-C14:0) [periplasm]

18. Tetradecenoate transport via facilitated irreversible diffusion (extracellular to periplasm)
   Tetradecenoate (n-C14:1) [extracellular space] -> Tetradecenoate (n-C14:1) [periplasm]